Carbohydrate-active enzymes of one genome, by CAZy family (locus or protein name [GenBank protein]).
Glycoside Hydrolases (GH) in 41 proteins; GlycosylTransferases (GT) in 54 proteins; Polysaccharide Lyases (PL) in 3 proteins; Carbohydrate Esterases (CE) in 5 proteins; Auxiliary Activitys (AA) in 1 proteins; Carbohydrate-Binding Modules (CBM) in 10 proteins

GH3 (2): ACRZ5O_11050 (NagZ) [XZP28365.1]; ACRZ5O_07615 (BglX) [XZP26595.1]
GH13 (4): ACRZ5O_15625 (TreS) [XZP28084.1]; ACRZ5O_15620 [XZP28083.1]; ACRZ5O_27140 (TreC) [XZP23957.1]; ACRZ5O_15680 [XZP28095.1]
GH15 (1): ACRZ5O_23355 [XZP23251.1]
GH17 (1): ACRZ5O_09785 [XZP27012.1]
GH17+GT2 (1): ACRZ5O_06315 [XZP26350.1]
GH18 (1): ACRZ5O_06875 [XZP26455.1]
GH18+CBM12 (1): ACRZ5O_11510 [XZP27321.1]
GH19 (5): ACRZ5O_06770 [XZP26434.1]; ACRZ5O_21515 [XZP22902.1]; ACRZ5O_06960 [XZP26471.1]; ACRZ5O_21560 [XZP22910.1]; ACRZ5O_08510 [XZP26763.1]
GH23 (3): ACRZ5O_05860 (MltF) [XZP26261.1]; ACRZ5O_24310 [XZP23428.1]; ACRZ5O_10970 [XZP27231.1]
GH23+CBM50+CBM50 (1): ACRZ5O_18900 [XZP22418.1]
GH24 (2): ACRZ5O_21220 [XZP22847.1]; ACRZ5O_22615 [XZP23116.1]
GH33 (1): ACRZ5O_21805 [XZP22959.1]
GH39 (1): ACRZ5O_23925 [XZP28453.1]
GH50 (1): ACRZ5O_07255 [XZP26526.1]
GH73 (1): ACRZ5O_09320 (FlgJ) [XZP26919.1]
GH77 (1): ACRZ5O_15685 (MalQ) [XZP28096.1]
GH102 (1): ACRZ5O_31280 (MltA) [XZP24720.1]
GH103 (2): ACRZ5O_29625 (MltB) [XZP24411.1]; ACRZ5O_29590 [XZP24404.1]
GH166+CE21 (1): ACRZ5O_16120 [XZP28180.1]
GH186 (2): ACRZ5O_06095 [XZP26308.1]; ACRZ5O_02285 [XZP25594.1]
GHnc (2): ACRZ5O_20760 [XZP22766.1]; ACRZ5O_18205 [XZP22289.1]
GT2 (15): ACRZ5O_02290 (MdoH) [XZP25595.1]; ACRZ5O_00865 (PgaC) [XZP25322.1]; ACRZ5O_02855 [XZP25700.1]; ACRZ5O_11175 [XZP27267.1]; ACRZ5O_16640 [XZP28277.1]; ACRZ5O_01040 [XZP25356.1]; ACRZ5O_09340 [XZP26923.1]; ACRZ5O_16425 (ArnC) [XZP28238.1]; ACRZ5O_00980 [XZP25345.1]; ACRZ5O_01010 [XZP25350.1]; ACRZ5O_16635 [XZP28276.1]; ACRZ5O_05600 (Alg8) [XZP26209.1]; ACRZ5O_15650 [XZP28089.1]; ACRZ5O_23955 [XZP23360.1]; ACRZ5O_02595 [XZP25651.1]
GT2+GT2 (2): ACRZ5O_09555 [XZP26966.1]; ACRZ5O_09335 [XZP26922.1]
GT4 (9): ACRZ5O_16145 (PelF) [XZP28185.1]; ACRZ5O_23930 [XZP23355.1]; ACRZ5O_02850 [XZP25699.1]; ACRZ5O_23935 [XZP23356.1]; ACRZ5O_23920 [XZP23354.1]; ACRZ5O_02800 [XZP25689.1]; ACRZ5O_05190 [XZP26130.1]; ACRZ5O_02830 [XZP25695.1]; ACRZ5O_16625 [XZP28274.1]
GT4+GT2 (1): ACRZ5O_11185 [XZP27269.1]
GT5 (1): ACRZ5O_15695 (GlgA) [XZP28098.1]
GT9 (2): ACRZ5O_02795 (WaaC) [XZP25688.1]; ACRZ5O_02790 (WaaF) [XZP25687.1]
GT19 (1): ACRZ5O_06430 (LpxB) [XZP26370.1]
GT28 (1): ACRZ5O_27755 (MurG) [XZP24072.1]
GT30 (1): ACRZ5O_02915 (WaaA) [XZP25711.1]
GT35 (1): ACRZ5O_02165 [XZP25572.1]
GT51 (4): ACRZ5O_28675 (MrcB) [XZP24232.1]; ACRZ5O_31590 (MtgA) [XZP24780.1]; ACRZ5O_12070 [XZP27418.1]; ACRZ5O_02445 [XZP28322.1]
GT83 (2): ACRZ5O_25215 (ArnT) [XZP23599.1]; ACRZ5O_16440 (ArnT) [XZP28241.1]
GT84+GH189+GH94 (1): ACRZ5O_23175 [XZP23217.1]
GT104 (1): ACRZ5O_24205 (EarP) [XZP23407.1]
GT119 (2): ACRZ5O_29630 (RodA) [XZP28495.1]; ACRZ5O_27760 (FtsW) [XZP24073.1]
GT121 (2): ACRZ5O_16630 [XZP28275.1]; ACRZ5O_02865 [XZP25702.1]
GTnc (4): ACRZ5O_18655 [XZP22371.1]; ACRZ5O_11180 [XZP27268.1]; ACRZ5O_20150 [XZP22651.1]; ACRZ5O_09360 (PseG) [XZP26927.1]
GTnc+GT2 (1): ACRZ5O_11195 [XZP27271.1]
PL5 (1): ACRZ5O_05570 [XZP26204.1]
PL7 (2): ACRZ5O_19520 (fragment) [XZP22532.1]; ACRZ5O_31220 [XZP24708.1]
CE4 (1): ACRZ5O_24730 (PuuE) [XZP23508.1]
CE4+GH153 (1): ACRZ5O_00860 (PgaB) [XZP25321.1]
CE9 (1): ACRZ5O_05890 (NagA) [XZP26267.1]
CE11 (1): ACRZ5O_27725 (LpxC) [XZP24066.1]
AA10 (1): ACRZ5O_11505 [XZP27320.1]
CBM48+GH13 (3): ACRZ5O_15630 (GlgB) [XZP28085.1]; ACRZ5O_15670 (GlgX) [XZP28093.1]; ACRZ5O_15690 (TreZ) [XZP28097.1]
CBM50 (5): ACRZ5O_06515 [XZP26385.1]; ACRZ5O_01685 (LysM) [XZP25479.1]; ACRZ5O_00125 [XZP25184.1]; ACRZ5O_16045 [XZP28166.1]; ACRZ5O_03050 [XZP28326.1]

Together, these records describe Pseudomonas protegens CS11.